A KEGG organism pathway
Organism: Gordonia pseudamarae (Prokaryotes > Bacteria > Actinomycetota > Gordonia)
The steps and any description are KEGG's general ones. This genome's genes are matched to them by orthology.

## Reactions
Cyclohexanone => epsilon-Caprolactone. Cyclohexanone + Oxygen + NADPH + H+ <=> epsilon-Caprolactone + NADP+ + H2O (R02231, EC 1.14.13.22). Catalysed by cyclohexanone monooxygenase: GII33_03015.
Adipyl-CoA => 5-Carboxy-2-pentenoyl-CoA. Adipyl-CoA + FAD <=> 5-Carboxy-2-pentenoyl-CoA + FADH2 (R06943, EC 1.3.99.-). Catalysed by acyl-CoA dehydrogenase: GII33_02800.
5-Carboxy-2-pentenoyl-CoA => (3S)-3-Hydroxyadipyl-CoA. 5-Carboxy-2-pentenoyl-CoA + H2O <=> (3S)-3-Hydroxyadipyl-CoA (R06942, EC 4.2.1.17). Catalysed by enoyl-CoA hydratase: GII33_15315, GII33_19805, GII33_21805; 3-hydroxyacyl-CoA dehydrogenase / enoyl-CoA hydratase / 3-hydroxybutyryl-CoA epimerase: GII33_01445.
(3S)-3-Hydroxyadipyl-CoA => 3-Oxoadipyl-CoA. (3S)-3-Hydroxyadipyl-CoA + NAD+ <=> 3-Oxoadipyl-CoA + NADH + H+ (R06941, EC 1.1.1.35). Catalysed by 3-hydroxyacyl-CoA dehydrogenase / enoyl-CoA hydratase / 3-hydroxybutyryl-CoA epimerase: GII33_01445.
Cyclohexane => Cyclohexanol. Cyclohexane + Oxygen + NADH + H+ <=> Cyclohexanol + NAD+ + H2O (R06945, EC 1.14.15.3). Catalysed by alkane 1-monooxygenase: GII33_02215, GII33_06150.

The pathway described above: Caprolactam degradation - Gordonia pseudamarae
KEGG pathway gpd00930
Class: Metabolism > Xenobiotics biodegradation and metabolism
